Phenylalanine, tyrosine and tryptophan biosynthesis - Actinoalloteichus fjordicus
KEGG pathway acad00400
Organism: Actinoalloteichus fjordicus (Prokaryotes > Bacteria > Actinomycetota > Actinoalloteichus)
Projected from a reference pathway through KEGG orthologs, so not all of it need apply to this organism.
Class: Metabolism > Amino acid metabolism

Shikimate pathway, phosphoenolpyruvate + erythrose-4P => chorismate (module M00022, partly present):
1) Phosphoenolpyruvate + D-Erythrose 4-phosphate => 2-Dehydro-3-deoxy-D-arabino-heptonate 7-phosphate. Phosphoenolpyruvate + D-Erythrose 4-phosphate + H2O <=> 2-Dehydro-3-deoxy-D-arabino-heptonate 7-phosphate + Orthophosphate (R01826, EC 2.5.1.54). Catalysed by 3-deoxy-7-phosphoheptulonate synthase: UA74_08315, UA74_24765.
2) 2-Dehydro-3-deoxy-D-arabino-heptonate 7-phosphate => 3-Dehydroquinate. 2-Dehydro-3-deoxy-D-arabino-heptonate 7-phosphate <=> 3-Dehydroquinate + Orthophosphate (R03083, EC 4.2.3.4). Catalysed by 3-dehydroquinate synthase: UA74_12140.
3) 3-Dehydroquinate <=> 3-Dehydroshikimate. 3-Dehydroquinate <=> 3-Dehydroshikimate + H2O (R03084, EC 4.2.1.10). Catalysed by 3-dehydroquinate dehydratase II: UA74_12145, UA74_22295.
4) 3-Dehydroshikimate <=> Shikimate. Reaction R02413. No gene is listed for this step.
5) Shikimate => Shikimate 3-phosphate. ATP + Shikimate <=> ADP + Shikimate 3-phosphate (R02412, EC 2.7.1.71). Catalysed by shikimate kinase: UA74_12130.
6) Shikimate 3-phosphate <=> 5-O-(1-Carboxyvinyl)-3-phosphoshikimate. Phosphoenolpyruvate + Shikimate 3-phosphate <=> Orthophosphate + 5-O-(1-Carboxyvinyl)-3-phosphoshikimate (R03460, EC 2.5.1.19). Catalysed by 3-phosphoshikimate 1-carboxyvinyltransferase: UA74_26465.
7) 5-O-(1-Carboxyvinyl)-3-phosphoshikimate => Chorismate. 5-O-(1-Carboxyvinyl)-3-phosphoshikimate <=> Chorismate + Orthophosphate (R01714, EC 4.2.3.5). Catalysed by chorismate synthase: UA74_12125.

Tryptophan biosynthesis, chorismate => tryptophan (module M00023, partly present):
1) Chorismate => Anthranilate. Chorismate + Ammonia <=> Anthranilate + Pyruvate + H2O (R00985, EC 4.1.3.27). Catalysed by anthranilate synthase component I: UA74_10030. Alternatively: Chorismate + L-Glutamine <=> Anthranilate + Pyruvate + L-Glutamate (R00986, EC 4.1.3.27). Catalysed by anthranilate synthase component I: UA74_10030.
2) Anthranilate <=> N-(5-Phospho-D-ribosyl)anthranilate. N-(5-Phospho-D-ribosyl)anthranilate + Diphosphate <=> Anthranilate + 5-Phospho-alpha-D-ribose 1-diphosphate (R01073, EC 2.4.2.18). Catalysed by anthranilate phosphoribosyltransferase: UA74_15790, UA74_24935.
3) N-(5-Phospho-D-ribosyl)anthranilate <=> 1-(2-Carboxyphenylamino)-1-deoxy-D-ribulose 5-phosphate (R03509, EC 5.3.1.24). Catalysed by phosphoribosyl isomerase A: UA74_09950.
4) 1-(2-Carboxyphenylamino)-1-deoxy-D-ribulose 5-phosphate <=> Indoleglycerol phosphate. 1-(2-Carboxyphenylamino)-1-deoxy-D-ribulose 5-phosphate <=> Indoleglycerol phosphate + CO2 + H2O (R03508, EC 4.1.1.48). Catalysed by indole-3-glycerol phosphate synthase: UA74_10040.
5) Indoleglycerol phosphate <=> L-Tryptophan. L-Serine + Indoleglycerol phosphate <=> L-Tryptophan + D-Glyceraldehyde 3-phosphate + H2O (R02722, EC 4.2.1.20). Catalysed by tryptophan synthase alpha chain: UA74_10050; tryptophan synthase beta chain: UA74_10045.

Phenylalanine biosynthesis, chorismate => phenylpyruvate => phenylalanine (module M00024, partly present):
1) Chorismate <=> Prephenate (R01715, EC 5.4.99.5). Catalysed by chorismate mutase: UA74_27765.
2) Prephenate => Phenylpyruvate. Prephenate <=> Phenylpyruvate + H2O + CO2 (R01373, EC 4.2.1.51). Catalysed by prephenate dehydratase: UA74_00585.
3) Phenylpyruvate <=> L-Phenylalanine. L-Phenylalanine + 2-Oxoglutarate <=> Phenylpyruvate + L-Glutamate (R00694, EC 2.6.1.1, 2.6.1.9). Catalysed by aspartate aminotransferase: UA74_02820; histidinol-phosphate aminotransferase: UA74_00800, UA74_09890, UA74_25270.

Tyrosine biosynthesis, chorismate => HPP => tyrosine (module M00025, partly present):
1) Chorismate <=> Prephenate. Reaction R01715 (UA74_27765), as in step 1 of module M00024.
2) Prephenate <=> 3-(4-Hydroxyphenyl)pyruvate. Prephenate + NAD+ <=> 3-(4-Hydroxyphenyl)pyruvate + CO2 + NADH + H+ (R01728, EC 1.3.1.12). Catalysed by prephenate dehydrogenase: UA74_00850.
3) 3-(4-Hydroxyphenyl)pyruvate <=> L-Tyrosine. L-Tyrosine + 2-Oxoglutarate <=> 3-(4-Hydroxyphenyl)pyruvate + L-Glutamate (R00734, EC 2.6.1.1, 2.6.1.9). Catalysed by aspartate aminotransferase: UA74_02820; histidinol-phosphate aminotransferase: UA74_00800, UA74_09890, UA74_25270.

Further reactions:
L-Arogenate => L-Phenylalanine. L-Arogenate <=> L-Phenylalanine + H2O + CO2 (R00691, EC 4.2.1.51). Catalysed by prephenate dehydratase: UA74_00585.
Indoleglycerol phosphate <=> Indole. Indoleglycerol phosphate <=> Indole + D-Glyceraldehyde 3-phosphate (R02340, EC 4.2.1.20). Catalysed by tryptophan synthase alpha chain: UA74_10050; tryptophan synthase beta chain: UA74_10045.
Indole => L-Tryptophan. L-Serine + Indole <=> L-Tryptophan + H2O (R00674, EC 4.2.1.20). Catalysed by tryptophan synthase alpha chain: UA74_10050; tryptophan synthase beta chain: UA74_10045.
